# Citrate cycle (TCA cycle) - Gluconobacter albidus
KEGG pathway gal00020
Organism: Gluconobacter albidus (Prokaryotes > Bacteria > Alphaproteobacteria > Gluconobacter)
Derived from the reference map by orthology, which does not show that the pathway is active here.
Class: Metabolism > Carbohydrate metabolism

## Citrate cycle, first carbon oxidation, oxaloacetate => 2-oxoglutarate (module M00010, complete in this genome)
(1) Oxaloacetate + Acetyl-CoA <=> Citrate. Citrate + CoA <=> Acetyl-CoA + H2O + Oxaloacetate (R00351, EC 2.3.3.1). Catalysed by citrate synthase: gltA (A0U94_04105).
(2) Citrate <=> Isocitrate. Citrate <=> cis-Aconitate + H2O (R01325, EC 4.2.1.3). Catalysed by aconitate hydratase: A0U94_10780. Then: Isocitrate <=> cis-Aconitate + H2O (R01900, EC 4.2.1.3). Catalysed by aconitate hydratase: A0U94_10780. Alternatively: Citrate <=> Isocitrate (R01324, EC 4.2.1.3). Catalysed by aconitate hydratase: A0U94_10780.
(3) Isocitrate <=> 2-Oxoglutarate. Isocitrate + NAD+ <=> 2-Oxoglutarate + CO2 + NADH + H+ (R00709, EC 1.1.1.41). Catalysed by isocitrate dehydrogenase (NAD+): A0U94_10775.

## Pyruvate oxidation, pyruvate => acetyl-CoA (module M00307, complete in this genome)
(1) Pyruvate + Thiamin diphosphate => 2-(alpha-Hydroxyethyl)thiamine diphosphate. Pyruvate + Thiamin diphosphate <=> 2-(alpha-Hydroxyethyl)thiamine diphosphate + CO2 (R00014, EC 1.2.4.1). Catalysed by pyruvate dehydrogenase E1 component subunit alpha: A0U94_06325; pyruvate dehydrogenase E1 component subunit beta: A0U94_06330.
(2) 2-(alpha-Hydroxyethyl)thiamine diphosphate + Enzyme N6-(lipoyl)lysine <=> [Dihydrolipoyllysine-residue acetyltransferase] S-acetyldihydrolipoyllysine + Thiamin diphosphate (R03270, EC 1.2.4.1). Catalysed by pyruvate dehydrogenase E1 component subunit alpha: A0U94_06325; pyruvate dehydrogenase E1 component subunit beta: A0U94_06330.
(3) [Dihydrolipoyllysine-residue acetyltransferase] S-acetyldihydrolipoyllysine <=> Acetyl-CoA + Enzyme N6-(dihydrolipoyl)lysine. Acetyl-CoA + Enzyme N6-(dihydrolipoyl)lysine <=> CoA + [Dihydrolipoyllysine-residue acetyltransferase] S-acetyldihydrolipoyllysine (R02569, EC 2.3.1.12). Catalysed by pyruvate dehydrogenase E2 component (dihydrolipoyllysine-residue acetyltransferase): A0U94_06335.
Alternative to steps 1-3: Pyruvate => Acetyl-CoA. Pyruvate + CoA + NAD+ <=> Acetyl-CoA + CO2 + NADH + H+ (R00209, EC 1.2.1.104). Catalysed by pyruvate dehydrogenase E1 component subunit alpha: A0U94_06325; pyruvate dehydrogenase E1 component subunit beta: A0U94_06330; dihydrolipoyl dehydrogenase: A0U94_06340; pyruvate dehydrogenase E2 component (dihydrolipoyllysine-residue acetyltransferase): A0U94_06335.
(4) Enzyme N6-(dihydrolipoyl)lysine <=> Enzyme N6-(lipoyl)lysine. Enzyme N6-(dihydrolipoyl)lysine + NAD+ <=> Enzyme N6-(lipoyl)lysine + NADH + H+ (R07618, EC 1.8.1.4). Catalysed by dihydrolipoyl dehydrogenase: A0U94_06340.

## Citrate cycle (TCA cycle, Krebs cycle) (module M00009, partly present)
(1) Acetyl-CoA + Oxaloacetate <=> Citrate. Reaction R00351 (gltA), as in step 1 of module M00010.
(2) Citrate <=> Isocitrate. Reaction R01325 (A0U94_10780), as in step 2 of module M00010. Then: Reaction R01900 (A0U94_10780), as in step 2 of module M00010. Alternatively: Reaction R01324 (A0U94_10780), as in step 2 of module M00010.
(3) Isocitrate <=> 2-Oxoglutarate. Reaction R00709 (A0U94_10775), as in step 3 of module M00010.
(4) 2-Oxoglutarate + Enzyme N6-(lipoyl)lysine => [Dihydrolipoyllysine-residue succinyltransferase] S-succinyldihydrolipoyllysine. 2-Oxoglutarate + Thiamin diphosphate <=> 3-Carboxy-1-hydroxypropyl-ThPP + CO2 (R00621, EC 1.2.4.2). Catalysed by 2-oxoglutarate dehydrogenase E1 component: sucA (A0U94_11885). Then: 3-Carboxy-1-hydroxypropyl-ThPP + Enzyme N6-(lipoyl)lysine <=> [Dihydrolipoyllysine-residue succinyltransferase] S-succinyldihydrolipoyllysine + Thiamin diphosphate (R03316, EC 1.2.4.2). Catalysed by 2-oxoglutarate dehydrogenase E1 component: sucA. Alternatively: 2-Oxoglutarate + Enzyme N6-(lipoyl)lysine <=> [Dihydrolipoyllysine-residue succinyltransferase] S-succinyldihydrolipoyllysine + CO2 (R01700, EC 1.2.4.2). Catalysed by 2-oxoglutarate dehydrogenase E1 component: sucA.
(5) [Dihydrolipoyllysine-residue succinyltransferase] S-succinyldihydrolipoyllysine <=> Succinyl-CoA + Enzyme N6-(dihydrolipoyl)lysine. Succinyl-CoA + Enzyme N6-(dihydrolipoyl)lysine <=> CoA + [Dihydrolipoyllysine-residue succinyltransferase] S-succinyldihydrolipoyllysine (R02570, EC 2.3.1.61). Catalysed by 2-oxoglutarate dehydrogenase E2 component (dihydrolipoamide succinyltransferase): A0U94_13000.
(6) Enzyme N6-(dihydrolipoyl)lysine <=> Enzyme N6-(lipoyl)lysine. Reaction R07618 (A0U94_06340), as in step 4 of module M00307.
(7) Succinyl-CoA <=> Succinate. Reaction R00405 or R00432 or R00727 or R10343. No gene is listed for this step.
(8) Succinate <=> Fumarate. Reaction R02164. No gene is listed for this step.
(9) Fumarate <=> (S)-Malate. (S)-Malate <=> Fumarate + H2O (R01082, EC 4.2.1.2). Catalysed by fumarate hydratase, class II: fumC (A0U94_15300), fumC (A0U94_02305).
(10) (S)-Malate => Oxaloacetate. (S)-Malate + Quinone <=> Oxaloacetate + Hydroquinone (R00361, EC 1.1.5.4). Catalysed by malate dehydrogenase (quinone): A0U94_04460.

## Modules complete in this genome
Citrate cycle, first carbon oxidation, oxaloacetate => 2-oxoglutarate (M00010)
Pyruvate oxidation, pyruvate => acetyl-CoA (M00307)
